IFNA8: predicted functional interactions
Reactome functional interaction network. Organism: Homo sapiens.

- IFNA8 has a predicted functional interaction (classifier score) with IFNE (0.89), IFNK (0.89), IFNW1 (0.89).